A KEGG organism pathway
Organism: Eggerthella guodeyinii (Prokaryotes > Bacteria > Actinomycetota > Eggerthella)
Derived from the reference map by orthology, which does not show that the pathway is active here.

[Reactions]
  D-Glucose 1-phosphate => UDP-glucose. UTP + D-Glucose 1-phosphate <=> Diphosphate + UDP-glucose (R00289, EC 2.7.7.9). Catalysed by UTP--glucose-1-phosphate uridylyltransferase: GS424_014875.
  L-Xylulose 1-phosphate <=> Glycerone phosphate + Glycolaldehyde (R01785, EC 4.1.2.19). Catalysed by rhamnulose-1-phosphate aldolase: rhaD (GS424_005705).
  D-Ribulose 5-phosphate <=> D-Xylulose 5-phosphate (R01529, EC 5.1.3.1). Catalysed by ribulose-phosphate 3-epimerase: rpe (GS424_007160).

The pathway described above: Pentose and glucuronate interconversions - Eggerthella guodeyinii
KEGG pathway egd00040
Class: Metabolism > Carbohydrate metabolism
